2259134.3 (emmamglass/Bacterial_Pathogens_GENRE_Database): Valine, leucine and isoleucine degradation
Organism: Sutterella megalosphaeroides
15 reactions and 6 genes.
The model file names no subsystems; reactions are grouped by the subsystem or pathway that their identifiers have in BiGG, VMH, KEGG or MetaCyc, so a group may be only a fragment of its pathway.
Gene identifiers with a prefix, such as sutt:SUTMEG_04950, appear to be sequence matches in KEGG and can belong to other species.

- (2R)-3-hydroxy-2-methylpropanoate + NAD <-> (2S)-2-methyl-3-oxopropanoate + NADH + H+ in the cytosol. 3-Hydroxy-2-methylpropanoate:NAD+ oxidoreductase (EC 1.1.1.31, 1.1.1.35), encoded by sutt:SUTMEG_04950.
- 2-methyl-3-hydroxy-butyryl-CoA <-> Tiglyl-CoA + H2O in the cytosol. Unsaturated Acyl-Coa Hydratase (EC 4.2.1.17), encoded by rav:AAT18_02535.
- 2-Methylbutyryl-CoA + A <-> Tiglyl-CoA + AH2 in the cytosol. 2-Methylbutanoyl-Coa:(Acceptor) Oxidoreductase (EC 1.3.8.1, 1.3.99.12, 1.3.99.3), encoded by boz:DBV39_08730 or fnu:FN1424.
- Isobutyryl-CoA + A <-> Methacrylyl-CoA + AH2 in the cytosol. 2-methylpropanoyl-CoA:(acceptor) 2,3-oxidoreductase (EC 1.3.8.1, 1.3.99.-, 1.3.99.12), encoded by boz:DBV39_08730 or fnu:FN1424.
- Methacrylyl-CoA + H2O <-> (S)-3-Hydroxyisobutyryl-CoA in the cytosol. (S)-3-Hydroxyisobutyryl-CoA hydro-lyase (EC 4.2.1.17), encoded by rav:AAT18_02535.
- 3-Oxo-2-methylpropanoate + H2O + NAD <-> Methylmalonate + NADH + 2 H+ in the cytosol. (S)-Methylmalonate semialdehyde:NAD+ oxidoreductase (EC 1.2.1.3), encoded by sutt:SUTMEG_12740.
- Isovaleryl-CoA + FAD <-> FADH2 + Dimethylacryloyl-CoA in the cytosol. Isovaleryl-Coa Dehydrogenase (EC 1.3.8.4, 1.3.99.10, 1.3.99.3), encoded by boz:DBV39_08730.
- Dimethylacryloyl-CoA + H2O <-> 3-Hydroxyisovaleryl-CoA in the cytosol. Enoyl-Coa Hydratase, 3-Hydroxyisovaleryl-Coa Forming (EC 4.2.1.17), encoded by rav:AAT18_02535.
- 2-Oxoglutarate + L-Isoleucine <-> L-Glutamate + 3MOP in the cytosol. L-Isoleucine:2-oxoglutarate aminotransferase (EC 2.6.1.42), no gene assigned.
- 3MOP + TPP + H+ <-> CO2 + 2-Methyl-1-hydroxybutyl-TPP in the cytosol. 3-methyl-2-oxobutanoate dehydrogenase, 3-Methyl-2-oxopentanoate transforming (EC 1.2.4.4), encoded by phm:PSMK_10410.
- Lipoamide + 2-Methyl-1-hydroxybutyl-TPP <-> S-(2-Methylbutanoyl)-dihydrolipoamide-E + TPP + H+ in the cytosol. rxn07435 (EC 1.2.4.4), encoded by phm:PSMK_10410.
- TPP + 4MOP + H+ <-> 3-Methyl-1-hydroxybutyl-TPP + CO2 in the cytosol. 3-methyl-2-oxobutanoate dehydrogenase, 4-Methyl-2-oxopentanoate transforming (EC 1.2.4.4), encoded by phm:PSMK_10410.
- Lipoamide + 3-Methyl-1-hydroxybutyl-TPP <-> S-(3-Methylbutanoyl)-dihydrolipoamide-E + TPP + H+ in the cytosol. rxn07433 (EC 1.2.4.4), encoded by phm:PSMK_10410.
- 2-Methyl-1-hydroxypropyl-TPP + Lipoamide <-> TPP + S-(2-Methylpropionyl)-dihydrolipoamide in the cytosol. 3-methyl-2-oxobutanoate dehydrogenase, 2-Methyl-1-hydroxypropyl-ThPP transforming (EC 1.2.4.4), encoded by phm:PSMK_10410.
- TPP + H+ + 3-Methyl-2-oxobutanoate <-> CO2 + 2-Methyl-1-hydroxypropyl-TPP in the cytosol. 3-methyl-2-oxobutanoate dehydrogenase (EC 1.2.4.4), encoded by phm:PSMK_10410.